Phosphatidylglycerol biosynthesis in Strongyloides ratti

Class: Phospholipid metabolism. Proteins placed by automatic annotation (unreviewed entries).

Sub-pathway: phosphatidylglycerol from CDP-diacylglycerol
Step 1 of 2: CDP-diacylglycerol--glycerol-3-phosphate 1-phosphatidyltransferase (EC 2.7.8.5). Genes: SRAE_2000395000 (A0A090LP63)
  a CDP-1,2-diacyl-sn-glycerol + sn-glycerol 3-phosphate = a 1,2-diacyl-sn-glycero-3-phospho-(1'-sn-glycero-3'-phosphate) + CMP + H(+) [RHEA:12593]
